Tricarboxylic acid cycle in Hyphococcus luteus

Class: Carbohydrate metabolism. Proteins placed by automatic annotation (unreviewed entries).

Sub-pathway: isocitrate from oxaloacetate
Step 1 of 2: citrate synthase (unknown stereospecificity) (EC 2.3.3.16); citrate (Si)-synthase (EC 2.3.3.1). Genes: CW354_21890 (A0A2S7JZA6), CW354_12265 (A0A2S7K4F4)
  oxaloacetate + acetyl-CoA + H2O = citrate + CoA + H(+) [RHEA:16845]
Step 2 of 2: aconitate hydratase (EC 4.2.1.3); 2-methylisocitrate dehydratase (EC 4.2.1.99). Genes: acnA (CW354_01975, A0A2S7KBC2)
  citrate = D-threo-isocitrate [RHEA:10336]
  (2S,3R)-3-hydroxybutane-1,2,3-tricarboxylate = 2-methyl-cis-aconitate + H2O [RHEA:17941]

Sub-pathway: succinate from succinyl-CoA (ligase route)
Step 1 of 1: succinate--CoA ligase (ADP-forming) (EC 6.2.1.5); succinate--CoA ligase (GDP-forming) (EC 6.2.1.4). Genes: sucD (CW354_09925, A0A2S7K7Z9)
  succinate + ATP + CoA = succinyl-CoA + ADP + phosphate [RHEA:17661]
  GTP + succinate + CoA = succinyl-CoA + GDP + phosphate [RHEA:22120]
Step 1 of 1: succinate--CoA ligase (ADP-forming) (EC 6.2.1.5); succinate--CoA ligase (GDP-forming) (EC 6.2.1.4); malate--CoA ligase (EC 6.2.1.9). Genes: sucC (CW354_09900, A0A2S7K7W0)
  succinate + ATP + CoA = succinyl-CoA + ADP + phosphate [RHEA:17661]
  GTP + succinate + CoA = succinyl-CoA + GDP + phosphate [RHEA:22120]
  (S)-malate + ATP + CoA = (S)-malyl-CoA + ADP + phosphate [RHEA:26193]

Sub-pathway: fumarate from succinate (eukaryal route)
Step 1 of 1: succinate dehydrogenase (EC 1.3.5.1). Genes: CW354_06560 (A0A2S7K677), CW354_06495 (A0A2S7K678), CW354_02240 (A0A2S7KBD7)
  a quinone + succinate = fumarate + a quinol [RHEA:40523]

Sub-pathway: (S)-malate from fumarate
Step 1 of 1: fumarate hydratase (EC 4.2.1.2). Genes: fumC (CW354_12900, A0A2S7K499)
  (S)-malate = fumarate + H2O [RHEA:12460]

Not placed at a step:
Other members. Genes: sdhD (CW354_06490, A0A2S7K640), CW354_01460 (A0A2S7KAL6), sdhD (CW354_02250, A0A2S7KB11)
